Organism: Trifolium pratense
Source: MapMan bin assignment (PLAZA 5.0)

Genes assigned to this bin (23):
TPR.G12719 TPR.G13214 TPR.G14824 TPR.G17421 TPR.G20044 TPR.G20944 TPR.G20949 TPR.G20963 TPR.G21645 TPR.G21908 TPR.G23893 TPR.G25258 TPR.G25275 TPR.G25284 TPR.G25287 TPR.G33696 TPR.G35017 TPR.G35443 TPR.G3635 TPR.G3762 TPR.G37836 TPR.G39244 TPR.G4809

MapMan bin: Protein homeostasis > proteolysis > serine-type peptidase activities > S8-class protease (subtilisin) families > protease (SBT1)
Identifier: 19.4.2.1.1
Parent bin: Protein homeostasis > proteolysis > serine-type peptidase activities > S8-class protease (subtilisin) families
